MapMan bin: Multi-process regulation > phosphatidylinositol and inositol phosphate system > biosynthesis > phosphatidylinositol kinase activities > phosphatidylinositol 3-kinase (VPS34)
Species: Allium sativum
Database: MapMan bin assignment (PLAZA 5.0)
Identifier: 27.5.1.4.1
Parent bin: Multi-process regulation > phosphatidylinositol and inositol phosphate system > biosynthesis > phosphatidylinositol kinase activities

Genes assigned to this bin (2):
- Asa0G00952
- Asa3G02216
